A KEGG organism pathway
Organism: Mycobacterium tuberculosis H37Rv (Prokaryotes > Bacteria > Actinomycetota > Mycobacterium)
Projected from a reference pathway through KEGG orthologs, so not all of it need apply to this organism.

[Reactions]
* L-Methionine => S-Adenosyl-L-methionine. Orthophosphate + Diphosphate + S-Adenosyl-L-methionine <=> ATP + L-Methionine + H2O (R00177, EC 2.5.1.6). Catalysed by S-adenosylmethionine synthetase: metK (Rv1392).
* cis-beta-D-Glucosyl-2-hydroxycinnamate => cis-2-Hydroxycinnamate. cis-beta-D-Glucosyl-2-hydroxycinnamate + H2O <=> cis-2-Hydroxycinnamate + D-Glucose (R04998, EC 3.2.1.21). Catalysed by beta-glucosidase: bglS (Rv0186).

The pathway described above: Biosynthesis of various plant secondary metabolites - Mycobacterium tuberculosis H37Rv
KEGG pathway mtu00999
Class: Metabolism > Biosynthesis of other secondary metabolites
